NAD metabolism in Gracilibacillus massiliensis DSM 29726
Subsystem of AGORA2 Gracilibacillus massiliensis DSM 29726, a genome-scale metabolic model of Gracilibacillus massiliensis DSM 29726, version 2.01. It holds 18 reactions and 15 genes.
Reactions are grouped by the subsystem they have in other AGORA2 strains.

1. L-aspartate oxidase (ASPO1), EC 1.4.3.16
   L-aspartate + H2O + O2 -> Hydrogen peroxide + Ammonium + Oxaloacetate  (cytoplasm)
   Genes: BN3107_RS08785
   MetaNetX MNXR81763

2. L-aspartate oxidase (ASPO5), EC 1.4.3.16
   L-aspartate + Fumarate -> H+ + Iminoaspartate + Succinate  (cytoplasm)

3. quinolinate synthase (QULNS), EC 4.1.99.-
   Dihydroxyacetone phosphate + Iminoaspartate -> 2 H2O + phosphate + quinolinate(2-)  (cytoplasm)
   Genes: BN3107_RS08795
   MetaNetX MNXR84092

4. Nicotinate-Nucleotide Diphosphorylase (Carboxylating) (NNDPR), EC 2.4.2.19
   2 H+ + 5-Phospho-alpha-D-ribose 1-diphosphate + quinolinate(2-) -> CO2 + Nicotinate D-ribonucleotide + Diphosphate  (cytoplasm)
   Genes: BN3107_RS08790
   Rhea 12736; KEGG R03348; MetaNetX MNXR101980

5. Nicotinate-Nucleotide Adenylyltransferase (NNATr), EC 2.7.7.1, 2.7.7.18
   ATP + H+ + Nicotinate D-ribonucleotide -> Deamino-NAD+ + Diphosphate  (cytoplasm)
   Genes: BN3107_RS09110
   Rhea 22863; KEGG R03005; MetaNetX MNXR101978

6. NAD synthase (nh3) (NADS1), EC 6.3.1.5, 6.3.5.1
   ATP + Deamino-NAD+ + Ammonium -> AMP + H+ + NAD+ + Diphosphate  (cytoplasm)
   Genes: BN3107_RS01820
   Rhea 21191; KEGG R00189; MetaNetX MNXR101897

7. Nicotinate-nucleotide dimethylbenzimidazole phosphoribosyltransferase (NNDMBRT), EC 2.4.2.21
   5,6-Dimethylbenzimidazole + Nicotinate D-ribonucleotide -> N1-(5-Phospho-alpha-D-ribosyl)-5,6-dimethylbenzimidazole + H+ + Nicotinate  (cytoplasm)
   MetaNetX MNXR3837

8. nicotinic acid mononucleotide pyrophosphorylase (NAMNPP), EC 6.3.4.21
   ATP + H2O + Nicotinate + 5-Phospho-alpha-D-ribose 1-diphosphate -> ADP + Nicotinate D-ribonucleotide + phosphate + Diphosphate  (cytoplasm)
   Genes: BN3107_RS01825

9. Nicotinate D-Ribonucleotide Phosphohydrolase (NT5C), EC 3.1.3.-, 3.1.3.5
   H2O + Nicotinate D-ribonucleotide -> Nicotinate D-ribonucleoside + phosphate  (cytoplasm)
   Genes: BN3107_RS04185 or BN3107_RS02425
   Rhea 30938; KEGG R03346; MetaNetX MNXR102027

10. nucleotide phosphatase (NP1_r), EC 2.4.2.1
   H+ + Nicotinate + alpha-D-Ribose 1-phosphate <-> Nicotinate D-ribonucleoside + phosphate  (cytoplasm)
   Genes: BN3107_RS07205 or BN3107_RS06780
   MetaNetX MNXR3856

11. Nicotinamide-D-Ribonucleotide Amidohydrolase (r0527), EC 3.5.1.42
   H2O + NMN <-> Ammonium + Nicotinate D-ribonucleotide  (cytoplasm)
   Genes: BN3107_RS11400
   MetaNetX MNXR83456

12. NAPRTase (NAPRT), EC 2.4.2.11
   H+ + Nicotinate + 5-Phospho-alpha-D-ribose 1-diphosphate -> Nicotinate D-ribonucleotide + Diphosphate  (cytoplasm)
   Genes: BN3107_RS01825
   MetaNetX MNXR101910

13. L-aspartate oxidase (ASPO6), EC 1.4.3.16
   L-aspartate + O2 -> Hydrogen peroxide + H+ + Iminoaspartate  (cytoplasm)
   Genes: BN3107_RS08785
   MetaNetX MNXR81767

14. NAD Kinase (NADK), EC 2.7.1.23
   ATP + NAD+ -> ADP + H+ + NADP+  (cytoplasm)
   Genes: BN3107_RS13255 or BN3107_RS07890
   Rhea 18632; KEGG R00104; MetaNetX MNXR101882

15. NAD kinase (dTTP) (NADK2), EC 2.7.1.23
   dTTP + NAD+ -> dTDP + H+ + NADP+  (cytoplasm)
   Genes: BN3107_RS07890 or BN3107_RS13255
   MetaNetX MNXR94325

16. nicotinamide-nucleotide adenylyltransferase (NMNAT), EC 2.7.7.1, 2.7.7.18
   ATP + H+ + NMN -> NAD+ + Diphosphate  (cytoplasm)
   Genes: BN3107_RS09110
   Rhea 21363; KEGG R00137; MetaNetX MNXR95841

17. Purine-Nucleoside Phosphorylase (PNP), EC 2.4.2.-, 2.4.2.1
   phosphate + N-Ribosylnicotinamide <-> H+ + Nicotinamide + alpha-D-Ribose 1-phosphate  (cytoplasm)
   Genes: BN3107_RS07205 or BN3107_RS06780 or BN3107_RS07205
   KEGG R02294; MetaNetX MNXR103048

18. nicotinamidase (NNAM), EC 3.5.1.19
   H2O + Nicotinamide -> Nicotinate + Ammonium  (cytoplasm)
   Genes: BN3107_RS01830 or BN3107_RS19175
   MetaNetX MNXR83458